One subsystem of AGORA2 Bacteroides sp 1 1 6, a genome-scale metabolic model of Bacteroides sp 1 1 6, version 2.01: 7 reactions and 8 genes.

1. Arogenate dehydrogenase (NAD+), EC 1.3.1.43
   L-Arogenate + NAD+ <=> CO2 + NADH + L-tyrosine  (cytosol)
   Genes: 469586.3.2491_24.peg
   MetaNetX MNXR7251

2. 2-iminoacetate synthase
   S-Adenosyl-L-methionine + NADPH + L-tyrosine <=> 5-Deoxyadenosine + H+ + Iminoglycine + L-methionine + NADP+ + p-Cresol  (cytosol)
   Genes: 469586.3.880.peg

3. Tyrosine Transaminase, EC 2.6.1.1, 2.6.1.5, 2.6.1.57, 2.6.1.9
   2-Oxoglutarate + L-tyrosine <=> 3-(4-hydroxyphenyl)pyruvate + L-glutamate  (cytosol)
   Genes: 469586.3.1645_21.peg or 469586.3.2489_16_21.peg or 469586.3.2489_16_21.peg or 469586.3.35_20.peg or 469586.3.3518_21.peg or 469586.3.4383_21.peg
   KEGG R00734; MetaNetX MNXR105000

4. indolepyruvate ferredoxin oxidoreductase (hydroxyphenylpyvurate), EC 1.2.7.8
   3-(4-hydroxyphenyl)pyruvate + CoA + Oxidized ferredoxin + H+ <=> CO2 + Reduced ferredoxin + 4-Hydroxyphenylacetyl-CoA  (cytosol)

5. phenylacetate-CoA ligase (hydroxyphenylacetate), EC 6.2.1.-
   4-hydroxyphenylacetate + ATP + CoA <=> AMP + 4-Hydroxyphenylacetyl-CoA + Diphosphate  (cytosol)

6. prephenate dehydrogenase, EC 1.3.1.12
   NAD+ + Prephenate => 3-(4-hydroxyphenyl)pyruvate + CO2 + NADH  (cytosol)
   Genes: 469586.3.2491_24.peg
   MetaNetX MNXR4402

7. PrephenateNADP+ oxidoreductase(decarboxylating), EC 1.3.1.13
   NADP+ + Prephenate => 3-(4-hydroxyphenyl)pyruvate + CO2 + NADPH  (cytosol)
   Genes: 469586.3.peg.2491
   MetaNetX MNXR4403

Subsystem: Tyrosine metabolism